Protein biosynthesis > ribosome biogenesis > small ribosomal subunit (SSU) > SSU proteome > component uS4
Beta vulgaris subsp. vulgaris, MapMan bin assignment (MapMan store resource 534)

Identifier: 17.1.3.1.5
Parent bin: Protein biosynthesis > ribosome biogenesis > small ribosomal subunit (SSU) > SSU proteome

Genes assigned to this bin (2):
- bv6_154250_dhky
- bv5_126750_qdaj
